Cell cycle organisation > mitosis and meiosis > meiotic recombination > meiotic crossover > class I interference-sensitive crossover pathway > double Holliday junction resolving protein (MLH3)
Triticum aestivum, MapMan bin assignment (PLAZA 5.0)

Identifier: 13.3.5.5.1.6
Parent bin: Cell cycle organisation > mitosis and meiosis > meiotic recombination > meiotic crossover > class I interference-sensitive crossover pathway

Genes assigned to this bin (3):
- LOC123104740 (DNA mismatch repair protein MLH3)
- LOC123113022 (DNA mismatch repair protein MLH3)
- LOC123122538 (DNA mismatch repair protein MLH3)
